MapMan bin: RNA processing > pre-mRNA splicing > U1/U2/U4/U5-associated Sm accessory ribonucleoprotein complex
Species: Schrenkiella parvula
Database: MapMan bin assignment (PLAZA 5.0)
Identifier: 16.2.2
Parent bin: RNA processing > pre-mRNA splicing
Child terms with annotated genes: RNA processing > pre-mRNA splicing > U1/U2/U4/U5-associated Sm accessory ribonucleoprotein complex > component Sm-B (1); RNA processing > pre-mRNA splicing > U1/U2/U4/U5-associated Sm accessory ribonucleoprotein complex > component Sm-D1 (3); RNA processing > pre-mRNA splicing > U1/U2/U4/U5-associated Sm accessory ribonucleoprotein complex > component Sm-D2 (2); RNA processing > pre-mRNA splicing > U1/U2/U4/U5-associated Sm accessory ribonucleoprotein complex > component Sm-D3 (2); RNA processing > pre-mRNA splicing > U1/U2/U4/U5-associated Sm accessory ribonucleoprotein complex > component Sm-E (2); RNA processing > pre-mRNA splicing > U1/U2/U4/U5-associated Sm accessory ribonucleoprotein complex > component Sm-F (1); RNA processing > pre-mRNA splicing > U1/U2/U4/U5-associated Sm accessory ribonucleoprotein complex > component Sm-G (2)

RNA processing > pre-mRNA splicing > U1/U2/U4/U5-associated Sm accessory ribonucleoprotein complex > component Sm-B (1):
- Sp7g18800

RNA processing > pre-mRNA splicing > U1/U2/U4/U5-associated Sm accessory ribonucleoprotein complex > component Sm-D1 (3):
- Sp2g18650
- Sp3g06530
- Sp6g02870

RNA processing > pre-mRNA splicing > U1/U2/U4/U5-associated Sm accessory ribonucleoprotein complex > component Sm-D2 (2):
- Sp4g29580
- Sp5g00670

RNA processing > pre-mRNA splicing > U1/U2/U4/U5-associated Sm accessory ribonucleoprotein complex > component Sm-D3 (2):
- Sp1g18290
- Sp5g31440

RNA processing > pre-mRNA splicing > U1/U2/U4/U5-associated Sm accessory ribonucleoprotein complex > component Sm-E (2):
Sp3g32240, Sp7g28200

RNA processing > pre-mRNA splicing > U1/U2/U4/U5-associated Sm accessory ribonucleoprotein complex > component Sm-F (1):
Sp7g28100

RNA processing > pre-mRNA splicing > U1/U2/U4/U5-associated Sm accessory ribonucleoprotein complex > component Sm-G (2):
- Sp3g09730
- Sp4g02830
